Galactose metabolism in Methyloceanibacter superfactus

Class: Carbohydrate metabolism. Proteins placed by automatic annotation (unreviewed entries).

Member: UDP-glucose 4-epimerase (EC 5.1.3.2). Genes: AUC69_13620 (A0A1E3VTD3)
  UDP-alpha-D-glucose = UDP-alpha-D-galactose [RHEA:22168]
